# O-Antigen nucleotide sugar biosynthesis - Borreliella bissettii
KEGG pathway bbs00541
Organism: Borreliella bissettii (Prokaryotes > Bacteria > Spirochaetota > Borreliella)
Derived from the reference map by orthology, which does not show that the pathway is active here.
Only part of this genome's gene assignments is listed here.
Class: Metabolism > Glycan biosynthesis and metabolism

[Reactions]
- D-Glucose 1-phosphate <=> UDP-glucose. UTP + D-Glucose 1-phosphate <=> Diphosphate + UDP-glucose (R00289, EC 2.7.7.9). Catalysed by UTP--glucose-1-phosphate uridylyltransferase: BbiDN127_0003, gtaB (BbiDN127_0206).
